Selenocysteinyl-tRNA(Sec) biosynthesis in Pantoea coffeiphila

Class: Aminoacyl-tRNA biosynthesis. Proteins placed by automatic annotation (unreviewed entries).

Sub-pathway: L-seryl-tRNA(Sec) from L-serine and tRNA(Sec)
Step 1 of 1: serine--tRNA ligase (EC 6.1.1.11). Genes: serS (CQW29_14580, A0A2S9IAA3)
  tRNA(Ser) + L-serine + ATP = L-seryl-tRNA(Ser) + AMP + diphosphate + H(+) [RHEA:12292]
  tRNA(Sec) + L-serine + ATP = L-seryl-tRNA(Sec) + AMP + diphosphate + H(+) [RHEA:42580]

Sub-pathway: selenocysteinyl-tRNA(Sec) from L-seryl-tRNA(Sec) (bacterial route)
Step 1 of 1: L-seryl-tRNA(Sec) selenium transferase (EC 2.9.1.1). Genes: selA (CQW29_15455, A0A2S9I9T4)
  L-seryl-tRNA(Sec) + selenophosphate + H(+) = L-selenocysteinyl-tRNA(Sec) + phosphate [RHEA:22728]
